Pathway: Sulfur relay system - Pasteurellaceae bacterium NI1060
KEGG pathway pban04122
Organism: Pasteurellaceae bacterium NI1060 (Prokaryotes > Bacteria > other Gammaproteobacteria > unclassified Pasteurellaceae)
Projected from a reference pathway through KEGG orthologs, so not all of it need apply to this organism.
Only part of this genome's gene assignments is listed here.
Class: Genetic Information Processing > Folding, sorting and degradation

## Interactions and regulation (reference wiring, genes placed by orthology)
  AC062_2313 [moaD] binds AC062_2009 [moeB].
  AC062_2313 [moaD] activates AC062_2314 [MOCS2B].
  AC062_0406 [iscS] activates AC062_2009 [moeB].
  AC062_0794 [tusB] activates AC062_0795 [tusC].
  AC062_0796 [tusD] activates AC062_0795 [tusC] and AC062_2324 [tusE].
  AC062_2324 [tusE] activates AC062_1339 [mnmA] by binding.
  AC062_0406 [iscS] activates AC062_2309 [thiI].

## Genes
  AC062_1339: tRNA-uridine 2-sulfurtransferase [K00566; EC 2.8.1.13]
  AC062_2309: tRNA uracil 4-sulfurtransferase [K03151; EC 2.8.1.4]
  AC062_2314: molybdopterin synthase catalytic subunit [K03635; EC 2.8.1.12]
  AC062_2313: sulfur-carrier protein [K03636]
  AC062_2312: cyclic pyranopterin monophosphate synthase [K03637; EC 4.6.1.17]
  AC062_2311: GTP 3',8-cyclase [K03639; EC 4.1.99.22]
  AC062_0684: molybdopterin adenylyltransferase [K03831; EC 2.7.7.75]
  AC062_0406: cysteine desulfurase [K04487; EC 2.8.1.7]
  AC062_0796: tRNA 2-thiouridine synthesizing protein D [K07235; EC 2.8.1.-]
  AC062_0795: tRNA 2-thiouridine synthesizing protein C [K07236]
  AC062_0794: tRNA 2-thiouridine synthesizing protein B [K07237]
  AC062_2324: tRNA 2-thiouridine synthesizing protein E [K11179; EC 2.8.1.-]
  AC062_2009: molybdopterin-synthase adenylyltransferase [K21029; EC 2.7.7.80]
